L-alanine degradation via dehydrogenase pathway in Streptomyces mimosae

Class: Amino-acid degradation. Proteins placed by automatic annotation (unreviewed entries).

Sub-pathway: NH(3) and pyruvate from L-alanine
Step 1 of 1: alanine dehydrogenase (EC 1.4.1.1). Genes: ald (FH607_029915, A0A5N5ZPP7)
  L-alanine + NAD(+) + H2O = pyruvate + NH4(+) + NADH + H(+) [RHEA:18405]
